# Sphingolipid metabolism - Mumia sp. ZJ1417
KEGG pathway muz00600
Organism: Mumia sp. ZJ1417 (Prokaryotes > Bacteria > Actinomycetota > Mumia)
Genes are placed on KEGG's reference pathway by orthology. The organism may not use every step.
Class: Metabolism > Lipid metabolism

## Reactions
- Sphingosine 1-phosphate => Ethanolamine phosphate. Sphingosine 1-phosphate <=> Ethanolamine phosphate + Hexadecenal (R06516, EC 4.1.2.27). Catalysed by sphinganine-1-phosphate aldolase: H4N58_11325.
- Sphinganine 1-phosphate => Ethanolamine phosphate. Sphinganine 1-phosphate <=> Ethanolamine phosphate + Hexadecanal (R02464, EC 4.1.2.27). Catalysed by sphinganine-1-phosphate aldolase: H4N58_11325.
